N-acetylneuraminate metabolism in Anaerocolumna cellulosilytica

Class: Amino-sugar metabolism. Proteins placed by automatic annotation (unreviewed entries).

Member: N-acylneuraminate cytidylyltransferase (EC 2.7.7.43). Genes: acsn021_05150 (A0A6S6QTF3)
  an N-acylneuraminate + CTP = a CMP-N-acyl-beta-neuraminate + diphosphate [RHEA:11344]
